Siroheme biosynthesis in Thioclava indica

Class: Porphyrin-containing compound metabolism. Proteins placed by automatic annotation (unreviewed entries).

Other members. Genes: DT23_14475 (A0A074JX09), DT23_00705 (A0A074JYF6), DT23_12770 (A0A074JYS2)
